# Protein homeostasis > ubiquitin-proteasome system > 26S proteasome > 19S regulatory particle > ATPase components > regulatory component RPT4

Organism: Zea mays
Source: MapMan bin assignment (PLAZA 5.0)

Genes assigned to this bin (2):
- LOC100383510 (26S protease regulatory subunit S10B homolog B)
- LOC100282100 (26S protease regulatory subunit S10B)

Identifier: 19.2.5.2.1.4
Parent bin: Protein homeostasis > ubiquitin-proteasome system > 26S proteasome > 19S regulatory particle > ATPase components
